Organism: Homo sapiens

Predicted complexes listed under this subunit:
NUMA1, [this subunit] [hu.MAP3]
DACH2, [this subunit] [hu.MAP2, hu.MAP3]
SIX1, EYA3, [this subunit] [CFinder, Compleat]
TRIM44, DACH2, [this subunit], TRIM17 [hu.MAP3]
ZNF254, ZNF761, TRIM44, [this subunit] [hu.MAP2]
ZNF91, CCDC15, TRIM44, DACH2, [this subunit], TRIM17 [hu.MAP3]
CCDC15, TRIM44, DACH2, METTL8, [this subunit], TRIM17 [hu.MAP3]
ZNF254, ZNF91, CCDC15, ZNF761, TRIM44, ZNF479, TRIM47, DACH2, ANKRD30B, METTL8, [this subunit], TRIM17 [hu.MAP2]

Subunit: DACH1